Organism: Aromatoleum aromaticum EbN1. Proteins placed by automatic annotation (unreviewed entries).

Sub-pathway: CoA from (R)-pantothenate
Step 3 of 5: phosphopantothenoylcysteine decarboxylase (EC 4.1.1.36); phosphopantothenate--cysteine ligase (CTP) (EC 6.3.2.5). Genes: dfp (ebA838, Q5P7Z8)
  N-[(R)-4-phosphopantothenoyl]-L-cysteine + H(+) = (R)-4'-phosphopantetheine + CO2 [RHEA:16793]
  (R)-4'-phosphopantothenate + L-cysteine + CTP = N-[(R)-4-phosphopantothenoyl]-L-cysteine + CMP + diphosphate + H(+) [RHEA:19397]

Pathway: coenzyme A biosynthesis (cofactor biosynthesis) in Aromatoleum aromaticum EbN1.
